RNA polymerase in Cereibacter sphaeroides KD131 KCTC 12085

Genome GCF_000021005.1 (Alphaproteobacteria); 8 of 16 orthologous groups present.

- RpoA, DNA-directed RNA polymerase, alpha subunit/40 kD subunit (COG0202): RSKD131_RS00190 (WP_002722536.1, 338 aa)
- RpoB, DNA-directed RNA polymerase, beta subunit/140 kD subunit (COG0085): RSKD131_RS00030 (WP_002722478.1, 1377 aa)
- RpoC, DNA-directed RNA polymerase, beta' subunit/160 kD subunit (COG0086): RSKD131_RS00035 (WP_002722479.1, 1415 aa)
- RpoD, DNA-directed RNA polymerase, sigma subunit (sigma70/sigma32) (COG0568): RSKD131_RS03495 (WP_002719564.1, 298 aa), RSKD131_RS08335 (WP_002720559.1, 668 aa), RSKD131_RS09380 (WP_002720768.1, 292 aa)
- RpoE, DNA-directed RNA polymerase specialized sigma subunit, sigma24 family (COG1595): RSKD131_RS04805 (WP_009562317.1, 168 aa), RSKD131_RS08455 (WP_049763963.1, 197 aa), RSKD131_RS09500 (WP_015921095.1, 286 aa), RSKD131_RS11675 (WP_015921400.1, 179 aa), RSKD131_RS12085 (WP_080517625.1, 181 aa), RSKD131_RS12970 (WP_002721805.1, 194 aa), RSKD131_RS12980 (WP_002721808.1, 269 aa), RSKD131_RS15615 (WP_012640849.1, 168 aa), RSKD131_RS15925 (WP_002723578.1, 176 aa), RSKD131_RS20250 (WP_015923127.1, 165 aa), RSKD131_RS20660 (WP_015923193.1, 173 aa)
- RpoN, DNA-directed RNA polymerase specialized sigma subunit, sigma54 homolog (COG1508): RSKD131_RS05695 (WP_015920574.1, 424 aa), RSKD131_RS06660 (WP_015920703.1, 438 aa), RSKD131_RS08995 (WP_015921026.1, 434 aa), RSKD131_RS18335 (WP_012641278.1, 432 aa)
- RpoZ, DNA-directed RNA polymerase, subunit K/omega (COG1758): RSKD131_RS14940 (WP_002722412.1, 117 aa)
- FliA, DNA-directed RNA polymerase specialized sigma subunit (COG1191): RSKD131_RS06450 (WP_015920674.1, 239 aa)
Not found in this genome: RpoE (COG3343), RpoEps (COG5503), RpoF (COG1460), RPB5 (COG2012), RPB7 (COG1095), RPB9 (COG1594), RPB11 (COG1761), RPC10 (COG1996)
